One subsystem of AGORA2 Holdemania massiliensis AP2, a genome-scale metabolic model of Holdemania massiliensis AP2, version 2.01: 23 reactions and 21 genes.
Reactions are grouped by the subsystem they have in other AGORA2 strains.

- 2 ATP + L-glutamine + H2O + Bicarbonate -> 2 ADP + Carbamoyl phosphate + L-glutamate + 2 H+ + phosphate in the cytoplasm. Carbamoyl-Phosphate Synthase (Glutamine-Hydrolysing) (EC 6.3.5.5), encoded by BN162_RS04530 and BN162_RS04535. Rhea 18636; KEGG R00575; MetaNetX MNXR96485.
- L-aspartate + Carbamoyl phosphate -> N-Carbamoyl-L-aspartate + H+ + phosphate in the cytoplasm. aspartate carbamoyltransferase (EC 2.1.3.2), encoded by BN162_RS04545. Rhea 20016; KEGG R01397; MetaNetX MNXR96080.
- (S)-dihydroorotate + H2O <-> N-Carbamoyl-L-aspartate + H+ in the cytoplasm. Dihydroorotase (EC 3.5.2.3), encoded by BN162_RS08160 or BN162_RS06495 or BN162_RS04540 or BN162_RS08425. Rhea 24299; KEGG R01993; MetaNetX MNXR97428.
- ATP + L-glutamine + H2O + UTP -> ADP + CTP + L-glutamate + 2 H+ + phosphate in the cytoplasm. CTP Synthase (Glutamine) (EC 6.3.4.2), encoded by BN162_RS09110. Rhea 26429; KEGG R00573; MetaNetX MNXR96945.
- (S)-dihydroorotate + Ubiquinone-8 -> Orotate + Ubiquinol-8 in the cytoplasm. dihydoorotic acid dehydrogenase (quinone8) (EC 1.3.5.2), encoded by BN162_RS04520 and (BN162_RS02050 or BN162_RS04525). MetaNetX MNXR68704.
- Orotate + 5-Phospho-alpha-D-ribose 1-diphosphate -> Orotidine 5-phosphate + Diphosphate in the cytoplasm. Orotidine-5-phosphate pyrophosphate phosphoribosyltransferase (EC 2.4.2.10), encoded by BN162_RS04510. MetaNetX MNXR69599.
- H+ + Orotidine 5-phosphate -> CO2 + UMP in the cytoplasm. Orotidine-5-Phosphate Decarboxylase (EC 4.1.1.23), encoded by BN162_RS04515. Rhea 11599; KEGG R00965; MetaNetX MNXR102190.
- (S)-dihydroorotate + Menaquinone 8 -> Menaquinol 8 + Orotate in the cytoplasm. dihydroorotic acid (menaquinone-8) (EC 1.3.5.2), encoded by BN162_RS04520 and (BN162_RS02050 or BN162_RS04525). MetaNetX MNXR26702.
- ATP + Uridine -> ADP + H+ + UMP in the cytoplasm. Uridine Kinase (ATP:Uridine) (EC 2.7.1.213, 2.7.1.48), encoded by BN162_RS02585 or BN162_RS13260. KEGG R00964; MetaNetX MNXR105162.
- Cytidine + dCTP -> CMP + dCDP + H+ in the cytoplasm. cytidine kinase (dCTP:Cytidine) (EC 2.7.1.48), encoded by BN162_RS02585. MetaNetX MNXR73903.
- Cytidine + dUTP -> CMP + dUDP + H+ in the cytoplasm. cytidine kinase (dUTP:Cytidine) (EC 2.7.1.48), encoded by BN162_RS02585. MetaNetX MNXR73904.
- Cytidine + dATP -> CMP + dADP + H+ in the cytoplasm. cytidine kinase (dATP:Cytidine) (EC 2.7.1.48), encoded by BN162_RS02585. MetaNetX MNXR59265.
- Cytidine + dGTP -> CMP + dGDP + H+ in the cytoplasm. cytidine kinase (dGTP:Cytidine) (EC 2.7.1.48), encoded by BN162_RS02585. MetaNetX MNXR73843.
- Cytidine + dTTP -> CMP + dTDP + H+ in the cytoplasm. cytidine kinase (dTTP:Cytidine) (EC 2.7.1.48), encoded by BN162_RS02585. MetaNetX MNXR73844.
- GTP + Uridine -> GDP + H+ + UMP in the cytoplasm. uridine kinase (GTP:Uridine) (EC 2.7.1.48), encoded by BN162_RS02585 or BN162_RS13260. KEGG R00968; MetaNetX MNXR105163.
- ITP(3-) + Uridine -> H+ + IDP(3-) + UMP in the cytoplasm. uridine kinase (ITP:Uridine) (EC 2.7.1.48), encoded by BN162_RS02585 or BN162_RS13260. KEGG R00970; MetaNetX MNXR105164.
- Uridine + UTP -> H+ + UDP + UMP in the cytoplasm. uridine kinase (UTP:Uridine) (EC 2.7.1.48), encoded by BN162_RS02585. MetaNetX MNXR73712.
- dCTP + Uridine -> dCDP + H+ + UMP in the cytoplasm. uridine kinase (dCTP:Uridine) (EC 2.7.1.48), encoded by BN162_RS02585. MetaNetX MNXR73895.
- dUTP + Uridine -> dUDP + H+ + UMP in the cytoplasm. uridine kinase (dUTP:Uridine) (EC 2.7.1.48), encoded by BN162_RS02585. MetaNetX MNXR73896.
- dATP + Uridine -> dADP + H+ + UMP in the cytoplasm. uridine kinase (dATP:Uridine) (EC 2.7.1.48), encoded by BN162_RS02585. MetaNetX MNXR59266.
- dGTP + Uridine -> dGDP + H+ + UMP in the cytoplasm. uridine kinase (dGTP:Uridine) (EC 2.7.1.48), encoded by BN162_RS02585. MetaNetX MNXR73814.
- dTTP + Uridine -> dTDP + H+ + UMP in the cytoplasm. uridine kinase (dTTP:Uridine) (EC 2.7.1.48), encoded by BN162_RS02585. MetaNetX MNXR73845.
- alpha-D-Ribose 5-phosphate + uracil <-> H2O + Pseudouridine 5-phosphate in the cytoplasm. yUMP synthetase (EC 4.2.1.70), encoded by (BN162_RS17440 and BN162_RS03515) or (BN162_RS01565 and unknown gene and BN162_RS01200 and unknown gene and (BN162_RS07755 or BN162_RS03210) and unknown gene). MetaNetX MNXR70083.

Subsystem: Pyrimidine synthesis